AGORA2 Brachyspira aalborgi PC5099IV: Methionine and cysteine metabolism
Organism: Brachyspira aalborgi PC5099IV
14 reactions and 10 genes.

1. Methyltransferase (5MTHCYST), EC 2.1.1.-
   5 Methyltetrahydropteroyltri L glutamate + S-Adenosyl-L-homocysteine + H+ ⇌ S-Adenosyl-L-methionine + Tetrahydropteroyltri L glutamate  (cytosol)
   Genes: Brachyspira_aalborgi_PC5099IV__.RAST.CDS.919
   MetaNetX MNXR29256

2. S-adenosylhomocysteine nucleosidase reversible (AHCYSNS_r), EC 3.2.2.9
   S-Adenosyl-L-homocysteine + H2O ⇌ Adenine + S-Ribosyl-L-homocysteine  (cytosol)
   Genes: Brachyspira_aalborgi_PC5099IV__.RAST.CDS.2423 and Brachyspira_aalborgi_PC5099IV__.RAST.CDS.2423
   MetaNetX MNXR579

3. ribosylhomocysteinase (RHC), EC 4.4.1.21
   H2O + S-Ribosyl-L-homocysteine → L-homocysteine + D-ribose  (cytosol)
   MetaNetX MNXR79499

4. O-Acetyl-L-homoserine acetate-lyase (AHSERL3), EC 2.5.1.49
   O-Acetyl-L-homoserine + Reduced thioredoxin + thiosulfate(2-) ⇌ Acetate + H+ + L-homocysteine + Sulfite + Oxidized thioredoxin  (cytosol)
   Genes: Brachyspira_aalborgi_PC5099IV__.RAST.CDS.1571
   MetaNetX MNXR93985

5. cysteine synthase (Thiosulfate) (CYSS3r), EC 2.5.1.47
   O-Acetyl-L-serine + Reduced thioredoxin + thiosulfate(2-) ⇌ Acetate + L-cysteine + H+ + Sulfite + Oxidized thioredoxin  (cytosol)
   Genes: Brachyspira_aalborgi_PC5099IV__.RAST.CDS.613
   MetaNetX MNXR82091

6. L-methionine-S-oxide reductase, reversible (METSOXR1r), EC 1.8.4.13, 1.8.4.14
   L-Methionine Sulfoxide + Reduced thioredoxin ⇌ H2O + L-methionine + Oxidized thioredoxin  (cytosol)
   Genes: Brachyspira_aalborgi_PC5099IV__.RAST.CDS.615
   MetaNetX MNXR83306

7. Methionine Adenosyltransferase (METAT), EC 2.5.1.6
   ATP + H2O + L-methionine → S-Adenosyl-L-methionine + phosphate + Diphosphate  (cytosol)
   Genes: Brachyspira_aalborgi_PC5099IV__.RAST.CDS.644
   Rhea 21083; KEGG R00177; MetaNetX MNXR101407

8. 5-MethyltetrahydrofolateL-homocysteine S-methyltransferase (METSr), EC 2.1.1.13
   5-Methyltetrahydrofolate + L-homocysteine ⇌ H+ + L-methionine + 5,6,7,8-Tetrahydrofolate  (cytosol)
   Genes: Brachyspira_aalborgi_PC5099IV__.RAST.CDS.213 or Brachyspira_aalborgi_PC5099IV__.RAST.CDS.212
   MetaNetX MNXR3495

9. 5 methyltetrahydropteroyltriglutamate homocysteine S methyltransferase (MTHPTGHM), EC 2.1.1.14
   5 Methyltetrahydropteroyltri L glutamate + L-homocysteine → L-methionine + Tetrahydropteroyltri L glutamate  (cytosol)
   Genes: Brachyspira_aalborgi_PC5099IV__.RAST.CDS.919
   MetaNetX MNXR7613

10. homoserine O-trans-acetylase (HSERTA), EC 2.3.1.31
   Acetyl-CoA + L-homoserine ⇌ O-Acetyl-L-homoserine + CoA  (cytosol)
   Genes: Brachyspira_aalborgi_PC5099IV__.RAST.CDS.1093
   MetaNetX MNXR3046

11. O-acetylhomoserine (thiol)-lyase (AHSERL2), EC 2.5.1.49
   O-Acetyl-L-homoserine + Hydrogen sulfide → Acetate + H+ + L-homocysteine  (cytosol)
   Genes: Brachyspira_aalborgi_PC5099IV__.RAST.CDS.1571
   MetaNetX MNXR30666

12. Serine acetyltransferase (EC 2.3.1.30) (SERATi)
   Acetyl-CoA + L-serine → O-Acetyl-L-serine + CoA  (cytosol)
   Genes: Brachyspira_aalborgi_PC5099IV__.RAST.CDS.614
   MetaNetX MNXR4808

13. cysteine synthase (CYSS), EC 2.5.1.47
   O-Acetyl-L-serine + Hydrogen sulfide → Acetate + L-cysteine + H+  (cytosol)
   Genes: Brachyspira_aalborgi_PC5099IV__.RAST.CDS.613
   MetaNetX MNXR30965

14. O-succinylhomoserine lyase (H2S), irreversible (SHSL2), EC 4.2.99.9
   Hydrogen sulfide + O-Succinyl-L-homoserine → H+ + L-homocysteine + Succinate  (cytosol)
   Genes: Brachyspira_aalborgi_PC5099IV__.RAST.CDS.1571
   MetaNetX MNXR32404